A KEGG organism pathway
Organism: Pantoea phytobeneficialis (Prokaryotes > Bacteria > Enterobacteria > Pantoea)
Projected from a reference pathway through KEGG orthologs, so not all of it need apply to this organism.

## Reactions
  Daidzin => Daidzein. Daidzin + H2O <=> Daidzein + beta-D-Glucose (R13051, EC 3.2.1.21). Catalysed by beta-glucosidase: CTZ24_06180, CTZ24_21300.
  Genistin => Genistein. Genistin + H2O <=> Genistein + beta-D-Glucose (R13052, EC 3.2.1.21). Catalysed by beta-glucosidase: CTZ24_06180, CTZ24_21300.
  Isoquercitrin => Quercetin. Isoquercitrin + H2O <=> Quercetin + beta-D-Glucose (R13065, EC 3.2.1.21). Catalysed by beta-glucosidase: CTZ24_06180, CTZ24_21300.
  Naringenin 7-O-beta-D-glucoside => Naringenin. Naringenin 7-O-beta-D-glucoside + H2O <=> Naringenin + beta-D-Glucose (R13081, EC 3.2.1.21). Catalysed by beta-glucosidase: CTZ24_06180, CTZ24_21300.

Name of this pathway: Degradation of flavonoids - Pantoea phytobeneficialis
KEGG pathway ppho00946
Class: Metabolism > Biosynthesis of other secondary metabolites

Flavonoids are polyphenolic compounds with the C6-C3-C6 skeleton structure. Natural flavonoids, including their O-glycoside and C-glycoside forms, are synthesized as plant secondary metabolites and thus ubiquitously found in foods of plant origin. Because of the potential health benefits of dietary flavonoids, there has been much interest in characterizing the involvement of gut microbiome and identifying key metabolites and their interactions. For example, equol metabolized from soy products is known to have estrogenic activity.
